2572088.3 (emmamglass/ProbioticsAndWomensHealth): Glycerolipid metabolism
Organism: Candidatus Nanosynbacter featherlites
3 reactions and 2 genes.
The model file names no subsystems; reactions are grouped by the subsystem or pathway that their identifiers have in BiGG, VMH, KEGG or MetaCyc, so a group may be only a fragment of its pathway.
Gene identifiers with a prefix, such as apak:AP3564_14910, appear to be sequence matches in KEGG and can belong to other species.

reaction | equation | compartment | EC | gene rule | PMID
rxn00610_c: Sn-Glycerol-3-Phosphate Phosphohydrolase | Glycerol-3-phosphate + H2O -> Glycerol + Phosphate | cytosol | 3.1.3.21 | apak:AP3564_14910 | -
rxn00765_c: Glycerol:NADP+ oxidoreductase | NADP + Glycerol <-> NADPH + H+ + D-Glyceraldehyde | cytosol | 1.1.1.2, 1.1.1.21, 1.1.1.372 | - | -
rxn06850_c: Phosphatidylglycerol:Membrane-Derived-Oligosaccharide-D-Glucose Glycerophosphotransferase | Diglucosyl-diacylglycerol + Phosphatidylglycerol <-> Glycerophosphoglycoglycerolipid + 1,2-Diacyl-sn-glycerol | cytosol | 2.7.8.20 | aqt:FN924_06320 | -

Genes: apak:AP3564_14910, aqt:FN924_06320